# Zpz_sc00686.1.g00070.1.sm.mk targets (part 10 of 15)

Organism: Zoysia pacifica
Source: PlantRegMap

Genes with the motif in their promoter, continued:
Zpz_sc00012.1.g00360.1.sm.mk, Zpz_sc02189.1.g00040.1.sm.mkhc, Zpz_sc01274.1.g00070.1.am.mk, Zpz_sc04668.1.g00030.1.sm.mkhc, Zpz_sc03018.1.g00140.1.sm.mk, Zpz_sc00462.1.g00050.1.sm.mkhc, Zpz_sc02839.1.g00080.1.sm.mkhc, Zpz_sc00889.1.g00110.1.sm.mk, Zpz_sc01741.1.g00100.1.sm.mkhc, Zpz_sc01470.1.g00120.1.sm.mkhc, Zpz_sc04364.1.g00030.1.am.mkhc, Zpz_sc01952.1.g00140.1.am.mk, Zpz_sc00232.1.g00540.1.sm.mkhc, Zpz_sc01721.1.g00050.1.am.mk, Zpz_sc00244.1.g00200.1.am.mk, Zpz_sc01186.1.g00040.1.sm.mk, Zpz_sc02012.1.g00150.1.sm.mk, Zpz_sc00398.1.g00330.1.sm.mkhc, Zpz_sc00421.1.g00390.1.sm.mkhc, Zpz_sc01844.1.g00050.1.am.mk, Zpz_sc00214.1.g00060.1.sm.mkhc, Zpz_sc01508.1.g00020.1.es.mkhc, Zpz_sc00379.1.g00100.1.am.mk, Zpz_sc01119.1.g00010.1.sm.mk, Zpz_sc00589.1.g00030.1.am.mk,
Zpz_sc00847.1.g00110.1.sm.mkhc, Zpz_sc00986.1.g00190.1.sm.mkhc, Zpz_sc00979.1.g00110.1.sm.mk, Zpz_sc03884.1.g00040.1.sm.mk, Zpz_sc00914.1.g00070.1.sm.mkhc, Zpz_sc00400.1.g00080.1.sm.mkhc, Zpz_sc00077.1.g00200.1.am.mk, Zpz_sc00596.1.g00170.1.am.mk, Zpz_sc03269.1.g00060.1.sm.mk, Zpz_sc01161.1.g00150.1.am.mk, Zpz_sc03721.1.g00050.1.am.mk, Zpz_sc01719.1.g00120.1.sm.mk, Zpz_sc03085.1.g00100.1.am.mk, Zpz_sc03130.1.g00010.1.am.mk, Zpz_sc01078.1.g00050.1.am.mk, Zpz_sc00916.1.g00210.1.sm.mkhc, Zpz_sc00283.1.g00180.1.sm.mk, Zpz_sc00941.1.g00030.1.sm.mkhc, Zpz_sc02891.1.g00070.1.sm.mk, Zpz_sc01618.1.g00080.1.sm.mk, Zpz_sc00240.1.g00420.1.am.mk, Zpz_sc00555.1.g00120.1.am.mkhc, Zpz_sc00188.1.g00060.1.am.mk, Zpz_sc00312.1.g00030.1.sm.mkhc, Zpz_sc04344.1.g00020.1.sm.mkhc,
Zpz_sc00791.1.g00080.1.sm.mkhc, Zpz_sc00584.1.g00130.1.sm.mkhc, Zpz_sc01293.1.g00030.1.sm.mk, Zpz_sc01996.1.g00130.1.am.mk, Zpz_sc01802.1.g00050.1.am.mk, Zpz_sc00743.1.g00040.1.am.mk, Zpz_sc01220.1.g00070.1.am.mk, Zpz_sc00020.1.g00550.1.sm.mkhc, Zpz_sc00003.1.g01110.1.am.mkhc, Zpz_sc02679.1.g00050.1.am.mk, Zpz_sc01790.1.g00070.1.sm.mk, Zpz_sc00858.1.g00090.1.sm.mk, Zpz_sc01162.1.g00190.1.sm.mkhc, Zpz_sc01535.1.g00120.1.am.mk, Zpz_sc01368.1.g00210.1.sm.mkhc, Zpz_sc00365.1.g00070.1.sm.mkhc, Zpz_sc00725.1.g00060.1.sm.mk, Zpz_sc00057.1.g00200.1.am.mk, Zpz_sc00879.1.g00060.1.sm.mkhc, Zpz_sc01373.1.g00090.1.sm.mkhc, Zpz_sc02334.1.g00010.1.am.mk, Zpz_sc04251.1.g00010.1.sm.mk, Zpz_sc00337.1.g00320.1.sm.mk, Zpz_sc03281.1.g00020.1.am.mk, Zpz_sc00417.1.g00080.1.am.mk,
Zpz_sc01028.1.g00170.1.am.mkhc, Zpz_sc00017.1.g00460.1.sm.mk, Zpz_sc02826.1.g00070.1.sm.mk, Zpz_sc00857.1.g00190.1.sm.mkhc, Zpz_sc00140.1.g00060.1.sm.mk, Zpz_sc00315.1.g00380.1.sm.mkhc, Zpz_sc03055.1.g00120.1.am.mk, Zpz_sc00012.1.g00540.1.am.mkhc, Zpz_sc04086.1.g00010.1.am.mk, Zpz_sc05103.1.g00030.1.am.mk, Zpz_sc01486.1.g00050.1.am.mk, Zpz_sc00097.1.g00620.1.am.mk, Zpz_sc00774.1.g00260.1.sm.mkhc, Zpz_sc00611.1.g00040.1.am.mk, Zpz_sc01887.1.g00090.1.sm.mk, Zpz_sc00983.1.g00130.1.am.mk, Zpz_sc01330.1.g00160.1.am.mk, Zpz_sc00091.1.g00110.1.sm.mkhc, Zpz_sc03485.1.g00010.1.sm.mk, Zpz_sc00267.1.g00240.1.sm.mkhc, Zpz_sc00164.1.g00050.1.sm.mkhc, Zpz_sc00121.1.g00220.1.sm.mkhc, Zpz_sc03054.1.g00040.1.sm.mkhc, Zpz_sc02795.1.g00030.1.sm.mk, Zpz_sc00124.1.g00240.1.es.mkhc,
Zpz_sc00262.1.g00120.1.am.mk, Zpz_sc01069.1.g00060.1.am.mk, Zpz_sc03825.1.g00040.1.sm.mkhc, Zpz_sc01902.1.g00080.1.sm.mkhc, Zpz_sc00168.1.g00220.1.am.mk, Zpz_sc00088.1.g00450.1.sm.mk, Zpz_sc00121.1.g00120.1.sm.mk, Zpz_sc00865.1.g00160.1.am.mk, Zpz_sc02048.1.g00090.1.am.mk, Zpz_sc01856.1.g00060.1.am.mk, Zpz_sc04905.1.g00050.1.am.mk, Zpz_sc01482.1.g00240.1.am.mk, Zpz_sc00491.1.g00330.1.sm.mkhc, Zpz_sc04191.1.g00050.1.am.mk, Zpz_sc00709.1.g00060.1.sm.mk, Zpz_sc01950.1.g00040.1.am.mk, Zpz_sc01207.1.g00170.1.am.mk, Zpz_sc00103.1.g00550.1.am.mk, Zpz_sc01297.1.g00100.1.sm.mk, Zpz_sc01525.1.g00010.1.am.mk, Zpz_sc00697.1.g00160.1.sm.mk, Zpz_sc01230.1.g00220.1.am.mkhc, Zpz_sc00088.1.g00660.1.sm.mkhc, Zpz_sc00020.1.g01180.1.sm.mk, Zpz_sc03566.1.g00010.1.sm.mkhc,
Zpz_sc00591.1.g00220.1.am.mkhc, Zpz_sc02011.1.g00080.1.sm.mk, Zpz_sc00160.1.g00200.1.sm.mk, Zpz_sc01166.1.g00140.1.am.mk, Zpz_sc01638.1.g00020.1.sm.mk, Zpz_sc03391.1.g00040.1.sm.mk, Zpz_sc03211.1.g00080.1.sm.mkhc, Zpz_sc01549.1.g00010.1.sm.mk, Zpz_sc00261.1.g00440.1.am.mk, Zpz_sc00001.1.g02480.1.am.mk, Zpz_sc00379.1.g00200.1.sm.mkhc, Zpz_sc00602.1.g00020.1.sm.mkhc, Zpz_sc01524.1.g00120.1.am.mk, Zpz_sc00309.1.g00030.1.sm.mkhc, Zpz_sc00037.1.g00200.1.am.mk, Zpz_sc03281.1.g00010.1.sm.mk, Zpz_sc00576.1.g00010.1.am.mk, Zpz_sc05520.1.g00010.1.am.mk, Zpz_sc00861.1.g00030.1.sm.mk, Zpz_sc00250.1.g00120.1.am.mk, Zpz_sc00031.1.g00320.1.sm.mk, Zpz_sc00148.1.g00220.1.am.mk, Zpz_sc05452.1.g00030.1.sm.mkhc, Zpz_sc00294.1.g00200.1.am.mk, Zpz_sc00425.1.g00050.1.am.mk,
Zpz_sc01365.1.g00020.1.sm.mk, Zpz_sc00480.1.g00050.1.am.mk, Zpz_sc00627.1.g00190.1.am.mk, Zpz_sc00126.1.g00150.1.am.mk, Zpz_sc01167.1.g00040.1.am.mk, Zpz_sc00257.1.g00340.1.sm.mk, Zpz_sc01200.1.g00100.1.sm.mkhc, Zpz_sc00414.1.g00170.1.am.mkhc, Zpz_sc00931.1.g00180.1.am.mk, Zpz_sc02036.1.g00040.1.sm.mkhc, Zpz_sc04414.1.g00020.1.am.mk, Zpz_sc00598.1.g00250.1.sm.mkhc, Zpz_sc03870.1.g00010.1.am.mkhc, Zpz_sc01250.1.g00140.1.am.mk, Zpz_sc00330.1.g00100.1.am.mkhc, Zpz_sc00034.1.g00630.1.am.mk, Zpz_sc00522.1.g00260.1.am.mkhc, Zpz_sc00003.1.g01240.1.sm.mkhc, Zpz_sc00298.1.g00270.1.am.mk, Zpz_sc00648.1.g00060.1.am.mk, Zpz_sc02715.1.g00010.1.am.mk, Zpz_sc02181.1.g00070.1.am.mk, Zpz_sc01365.1.g00120.1.am.mk, Zpz_sc04905.1.g00040.1.sm.mkhc, Zpz_sc02088.1.g00110.1.am.mk,
Zpz_sc02108.1.g00060.1.am.mk, Zpz_sc01032.1.g00110.1.sm.mkhc, Zpz_sc06868.1.g00010.1.sm.mkhc, Zpz_sc00032.1.g00770.1.am.mk, Zpz_sc00565.1.g00250.1.sm.mkhc, Zpz_sc04139.1.g00020.1.am.mk, Zpz_sc00096.1.g00190.1.sm.mk, Zpz_sc00259.1.g00120.1.sm.mkhc, Zpz_sc01178.1.g00080.1.am.mk, Zpz_sc01757.1.g00080.1.sm.mk, Zpz_sc00110.1.g00560.1.sm.mkhc, Zpz_sc04299.1.g00020.1.sm.mk, Zpz_sc04619.1.g00030.1.sm.mk, Zpz_sc01250.1.g00090.1.sm.mkhc, Zpz_sc00070.1.g00050.1.am.mk, Zpz_sc01223.1.g00110.1.am.mk, Zpz_sc00791.1.g00120.1.sm.mk, Zpz_sc00042.1.g00080.1.sm.mkhc, Zpz_sc00106.1.g00140.1.sm.mkhc, Zpz_sc01655.1.g00070.1.sm.mkhc, Zpz_sc00020.1.g00800.1.am.mk, Zpz_sc00435.1.g00310.1.am.mkhc, Zpz_sc00693.1.g00020.1.am.mkhc, Zpz_sc00103.1.g00170.1.am.mk, Zpz_sc01083.1.g00150.1.am.mk,
Zpz_sc00027.1.g00800.1.sm.mk, Zpz_sc00064.1.g00490.1.sm.mk, Zpz_sc00719.1.g00020.1.am.mk, Zpz_sc00171.1.g00360.1.sm.mkhc, Zpz_sc07824.1.g00010.1.am.mk, Zpz_sc00951.1.g00020.1.am.mkhc, Zpz_sc10476.1.g00010.1.am.mk, Zpz_sc01148.1.g00210.1.am.mk, Zpz_sc00398.1.g00360.1.sm.mk, Zpz_sc00095.1.g00250.1.sm.mkhc, Zpz_sc00637.1.g00080.1.am.mk, Zpz_sc00158.1.g00220.1.sm.mkhc, Zpz_sc03258.1.g00050.1.sm.mkhc, Zpz_sc02613.1.g00080.1.am.mk, Zpz_sc00354.1.g00030.1.sm.mkhc, Zpz_sc00554.1.g00120.1.sm.mkhc, Zpz_sc04530.1.g00020.1.sm.mkhc, Zpz_sc00057.1.g00090.1.am.mk, Zpz_sc00172.1.g00130.1.sm.mkhc, Zpz_sc01455.1.g00090.1.am.mk, Zpz_sc00001.1.g00770.1.sm.mk, Zpz_sc01568.1.g00010.1.am.mk, Zpz_sc05019.1.g00020.1.sm.mkhc, Zpz_sc04220.1.g00020.1.sm.mkhc, Zpz_sc00708.1.g00200.1.sm.mk,
Zpz_sc00031.1.g00170.1.sm.mkhc, Zpz_sc02056.1.g00010.1.sm.mk, Zpz_sc00620.1.g00140.1.sm.mk, Zpz_sc01588.1.g00040.1.am.mk, Zpz_sc08499.1.g00010.1.sm.mk, Zpz_sc03545.1.g00060.1.sm.mkhc, Zpz_sc09177.1.g00010.1.am.mk, Zpz_sc01045.1.g00360.1.am.mk, Zpz_sc02600.1.g00100.1.am.mk, Zpz_sc00670.1.g00020.1.am.mk, Zpz_sc02946.1.g00040.1.sm.mkhc, Zpz_sc00391.1.g00100.1.am.mkhc, Zpz_sc02238.1.g00040.1.sm.mkhc, Zpz_sc02896.1.g00060.1.sm.mkhc, Zpz_sc01948.1.g00080.1.sm.mkhc, Zpz_sc01553.1.g00060.1.sm.mk, Zpz_sc03495.1.g00080.1.sm.mk, Zpz_sc01581.1.g00180.1.am.mkhc, Zpz_sc01046.1.g00060.1.sm.mkhc, Zpz_sc00932.1.g00080.1.sm.mkhc, Zpz_sc00039.1.g00420.1.sm.mkhc, Zpz_sc01235.1.g00070.1.sm.mkhc, Zpz_sc00096.1.g00200.1.sm.mkhc, Zpz_sc00055.1.g00260.1.sm.mkhc, Zpz_sc01986.1.g00050.1.sm.mkhc,
Zpz_sc01584.1.g00130.1.sm.mkhc, Zpz_sc00725.1.g00260.1.am.mk, Zpz_sc01075.1.g00060.1.am.mk, Zpz_sc02845.1.g00040.1.am.mk, Zpz_sc00003.1.g00590.1.sm.mk, Zpz_sc08222.1.g00010.1.am.mk, Zpz_sc00645.1.g00040.1.sm.mk, Zpz_sc03282.1.g00070.1.sm.mkhc, Zpz_sc01568.1.g00020.1.am.mk, Zpz_sc04982.1.g00020.1.sm.mk, Zpz_sc09867.1.g00010.1.am.mk, Zpz_sc00045.1.g00700.1.sm.mkhc, Zpz_sc00785.1.g00050.1.am.mk, Zpz_sc00777.1.g00170.1.am.mk, Zpz_sc02908.1.g00060.1.am.mk, Zpz_sc00035.1.g00600.1.sm.mk, Zpz_sc03200.1.g00010.1.sm.mk, Zpz_sc01027.1.g00060.1.am.mk, Zpz_sc01808.1.g00070.1.sm.mkhc, Zpz_sc02894.1.g00090.1.am.mk, Zpz_sc01073.1.g00150.1.am.mk, Zpz_sc03618.1.g00020.1.am.mk, Zpz_sc01248.1.g00250.1.sm.mk, Zpz_sc00018.1.g00800.1.am.mk, Zpz_sc05903.1.g00010.1.sm.mk,
Zpz_sc01121.1.g00050.1.sm.mk, Zpz_sc03257.1.g00050.1.am.mk, Zpz_sc01434.1.g00040.1.sm.mk, Zpz_sc01808.1.g00100.1.sm.mkhc, Zpz_sc01239.1.g00010.1.sm.mk, Zpz_sc01465.1.g00120.1.sm.mkhc, Zpz_sc00017.1.g01440.1.am.mk, Zpz_sc00006.1.g00470.1.am.mkhc, Zpz_sc00042.1.g00390.1.sm.mk, Zpz_sc00016.1.g01170.1.sm.mk, Zpz_sc00242.1.g00450.1.sm.mkhc, Zpz_sc00296.1.g00110.1.am.mk, Zpz_sc02581.1.g00090.1.am.mk, Zpz_sc00730.1.g00090.1.am.mkhc, Zpz_sc03823.1.g00040.1.sm.mk, Zpz_sc00028.1.g00270.1.sm.mk, Zpz_sc01572.1.g00070.1.am.mk, Zpz_sc00962.1.g00040.1.am.mk, Zpz_sc00760.1.g00230.1.sm.mk, Zpz_sc04568.1.g00040.1.am.mk, Zpz_sc03825.1.g00030.1.am.mkhc, Zpz_sc00699.1.g00070.1.am.mk, Zpz_sc06674.1.g00010.1.sm.mk, Zpz_sc00018.1.g00780.1.am.mk, Zpz_sc01408.1.g00030.1.sm.mk,
Zpz_sc00005.1.g00600.1.am.mk, Zpz_sc00197.1.g00170.1.sm.mkhc, Zpz_sc02779.1.g00100.1.sm.mk, Zpz_sc00887.1.g00080.1.sm.mkhc, Zpz_sc00086.1.g00450.1.sm.mk, Zpz_sc01585.1.g00060.1.am.mkhc, Zpz_sc00418.1.g00010.1.am.mk, Zpz_sc01253.1.g00120.1.am.mkhc, Zpz_sc04022.1.g00010.1.sm.mk, Zpz_sc02135.1.g00020.1.sm.mk, Zpz_sc00413.1.g00030.1.am.mk, Zpz_sc06142.1.g00010.1.am.mk, Zpz_sc06195.1.g00010.1.sm.mk, Zpz_sc00785.1.g00180.1.am.mk, Zpz_sc00466.1.g00400.1.sm.mkhc, Zpz_sc04068.1.g00030.1.sm.mk, Zpz_sc00009.1.g00250.1.am.mk, Zpz_sc02914.1.g00050.1.am.mkhc, Zpz_sc00966.1.g00060.1.sm.mkhc, Zpz_sc03740.1.g00080.1.am.mk, Zpz_sc00047.1.g00350.1.sm.mkhc, Zpz_sc00450.1.g00050.1.sm.mk, Zpz_sc02108.1.g00050.1.am.mkhc, Zpz_sc00935.1.g00010.1.am.mk, Zpz_sc01304.1.g00010.1.am.mk,
Zpz_sc01042.1.g00260.1.sm.mk, Zpz_sc00016.1.g00350.1.sm.mk, Zpz_sc00626.1.g00150.1.am.mk, Zpz_sc00011.1.g00280.1.am.mk, Zpz_sc05626.1.g00020.1.am.mk, Zpz_sc00079.1.g00600.1.sm.mk, Zpz_sc00109.1.g00220.1.am.mkhc, Zpz_sc02132.1.g00110.1.sm.mk, Zpz_sc00007.1.g00720.1.am.mk, Zpz_sc03678.1.g00050.1.sm.mkhc, Zpz_sc01625.1.g00090.1.sm.mkhc, Zpz_sc00228.1.g00240.1.sm.mk, Zpz_sc04032.1.g00020.1.sm.mkhc, Zpz_sc00187.1.g00650.1.am.mk, Zpz_sc00573.1.g00050.1.es.mkhc, Zpz_sc00171.1.g00150.1.sm.mkhc, Zpz_sc00022.1.g00350.1.sm.mk, Zpz_sc02936.1.g00060.1.am.mk, Zpz_sc03471.1.g00030.1.am.mk, Zpz_sc02720.1.g00020.1.sm.mkhc, Zpz_sc01477.1.g00030.1.am.mk, Zpz_sc00107.1.g00550.1.sm.mkhc, Zpz_sc00110.1.g00030.1.sm.mkhc, Zpz_sc00911.1.g00270.1.sm.mk, Zpz_sc00556.1.g00230.1.am.mkhc,
Zpz_sc00764.1.g00190.1.am.mk, Zpz_sc00096.1.g00100.1.sm.mk, Zpz_sc01333.1.g00110.1.sm.mkhc, Zpz_sc02938.1.g00020.1.am.mk, Zpz_sc00351.1.g00290.1.sm.mk, Zpz_sc01256.1.g00100.1.sm.mkhc, Zpz_sc01802.1.g00020.1.sm.mk, Zpz_sc01945.1.g00040.1.sm.mkhc, Zpz_sc00191.1.g00050.1.am.mk, Zpz_sc03960.1.g00020.1.sm.mkhc, Zpz_sc01814.1.g00070.1.am.mk, Zpz_sc00005.1.g00030.1.sm.mkhc, Zpz_sc00481.1.g00240.1.am.mk, Zpz_sc00040.1.g00080.1.sm.mk, Zpz_sc00055.1.g00610.1.sm.mkhc, Zpz_sc03899.1.g00030.1.am.mk, Zpz_sc01510.1.g00080.1.am.mk, Zpz_sc00550.1.g00280.1.am.mk, Zpz_sc01201.1.g00200.1.sm.mkhc, Zpz_sc00369.1.g00080.1.am.mk, Zpz_sc05497.1.g00010.1.am.mk, Zpz_sc00804.1.g00310.1.sm.mkhc, Zpz_sc00638.1.g00130.1.am.mk, Zpz_sc01056.1.g00120.1.am.mkhc, Zpz_sc00012.1.g00180.1.sm.mkhc,
Zpz_sc00633.1.g00150.1.am.mk, Zpz_sc00196.1.g00040.1.sm.mkhc, Zpz_sc03710.1.g00030.1.sm.mkhc, Zpz_sc00865.1.g00100.1.sm.mkhc, Zpz_sc00370.1.g00230.1.sm.mkhc, Zpz_sc00645.1.g00130.1.am.mk, Zpz_sc01132.1.g00190.1.sm.mk, Zpz_sc00760.1.g00240.1.sm.mkhc, Zpz_sc00839.1.g00080.1.sm.mk, Zpz_sc01859.1.g00080.1.sm.mk, Zpz_sc00699.1.g00310.1.am.mk, Zpz_sc02207.1.g00080.1.am.mk, Zpz_sc00529.1.g00290.1.sm.mkhc, Zpz_sc00174.1.g00480.1.sm.mkhc, Zpz_sc02695.1.g00060.1.am.mk, Zpz_sc00111.1.g00310.1.sm.mk, Zpz_sc02260.1.g00050.1.am.mk, Zpz_sc02440.1.g00040.1.am.mk, Zpz_sc02236.1.g00090.1.am.mk, Zpz_sc02800.1.g00060.1.sm.mkhc, Zpz_sc01580.1.g00050.1.sm.mkhc, Zpz_sc01175.1.g00120.1.sm.mk, Zpz_sc06562.1.g00010.1.am.mk, Zpz_sc00423.1.g00230.1.sm.mk, Zpz_sc00020.1.g01020.1.sm.mkhc,
Zpz_sc00218.1.g00090.1.am.mk, Zpz_sc04020.1.g00060.1.am.mk, Zpz_sc00298.1.g00220.1.sm.mkhc, Zpz_sc04012.1.g00050.1.sm.mkhc, Zpz_sc00527.1.g00040.1.sm.mkhc, Zpz_sc01046.1.g00030.1.am.mk, Zpz_sc00889.1.g00050.1.am.mk, Zpz_sc00161.1.g00060.1.am.mk, Zpz_sc00017.1.g00590.1.sm.mkhc, Zpz_sc01345.1.g00080.1.sm.mkhc, Zpz_sc04330.1.g00030.1.sm.mkhc, Zpz_sc00650.1.g00200.1.am.mk, Zpz_sc00633.1.g00380.1.sm.mkhc, Zpz_sc02333.1.g00040.1.sm.mkhc, Zpz_sc02664.1.g00060.1.am.mk, Zpz_sc00635.1.g00160.1.sm.mk, Zpz_sc00721.1.g00260.1.sm.mk, Zpz_sc01401.1.g00150.1.am.mk, Zpz_sc00242.1.g00080.1.sm.mk, Zpz_sc00717.1.g00250.1.sm.mk, Zpz_sc04657.1.g00030.1.am.mk, Zpz_sc01427.1.g00070.1.sm.mkhc, Zpz_sc00453.1.g00270.1.am.mk, Zpz_sc00923.1.g00260.1.sm.mk, Zpz_sc06082.1.g00020.1.am.mk,
Zpz_sc05582.1.g00010.1.am.mk, Zpz_sc00957.1.g00010.1.am.mk, Zpz_sc00626.1.g00010.1.sm.mkhc, Zpz_sc02491.1.g00030.1.sm.mk, Zpz_sc00122.1.g00220.1.sm.mkhc, Zpz_sc00517.1.g00380.1.sm.mk, Zpz_sc01043.1.g00100.1.sm.mk, Zpz_sc00912.1.g00130.1.sm.mk, Zpz_sc01794.1.g00040.1.am.mk, Zpz_sc00017.1.g01400.1.am.mk, Zpz_sc01979.1.g00070.1.am.mk, Zpz_sc00013.1.g00830.1.sm.mkhc, Zpz_sc01417.1.g00030.1.sm.mk, Zpz_sc01662.1.g00070.1.sm.mk, Zpz_sc00632.1.g00160.1.am.mk, Zpz_sc00466.1.g00180.1.sm.mkhc, Zpz_sc00077.1.g00620.1.am.mk, Zpz_sc00881.1.g00110.1.am.mk, Zpz_sc00239.1.g00390.1.am.mk, Zpz_sc00017.1.g00250.1.sm.mkhc, Zpz_sc02278.1.g00040.1.sm.mkhc, Zpz_sc01900.1.g00190.1.sm.mkhc, Zpz_sc00130.1.g00500.1.sm.mk, Zpz_sc06273.1.g00030.1.sm.mk, Zpz_sc00024.1.g00190.1.sm.mkhc,
Zpz_sc00706.1.g00020.1.am.mk, Zpz_sc00856.1.g00270.1.am.mkhc, Zpz_sc01872.1.g00120.1.am.mkhc, Zpz_sc02229.1.g00070.1.sm.mk, Zpz_sc01009.1.g00030.1.am.mk, Zpz_sc03424.1.g00040.1.sm.mkhc, Zpz_sc00702.1.g00100.1.am.mk, Zpz_sc01152.1.g00020.1.am.mk, Zpz_sc00223.1.g00280.1.am.mk, Zpz_sc01458.1.g00150.1.sm.mk, Zpz_sc00509.1.g00300.1.sm.mkhc, Zpz_sc01408.1.g00160.1.am.mk, Zpz_sc05512.1.g00020.1.sm.mk, Zpz_sc02003.1.g00070.1.am.mkhc, Zpz_sc01511.1.g00100.1.sm.mkhc, Zpz_sc00448.1.g00300.1.am.mk, Zpz_sc02404.1.g00050.1.am.mk, Zpz_sc03110.1.g00030.1.sm.mkhc, Zpz_sc01742.1.g00030.1.am.mk, Zpz_sc00595.1.g00320.1.am.mk, Zpz_sc01382.1.g00030.1.sm.mkhc, Zpz_sc00275.1.g00310.1.am.mk, Zpz_sc00003.1.g01190.1.am.mk, Zpz_sc01388.1.g00050.1.sm.mkhc, Zpz_sc01312.1.g00100.1.am.mk,
Zpz_sc01282.1.g00020.1.am.mk, Zpz_sc00635.1.g00060.1.am.mk, Zpz_sc03047.1.g00040.1.sm.mk, Zpz_sc00854.1.g00210.1.sm.mkhc, Zpz_sc00844.1.g00150.1.sm.mkhc, Zpz_sc01898.1.g00050.1.am.mk, Zpz_sc01313.1.g00110.1.am.mk, Zpz_sc00037.1.g00050.1.sm.mkhc, Zpz_sc00499.1.g00240.1.sm.mkhc, Zpz_sc00465.1.g00070.1.sm.mk, Zpz_sc02717.1.g00050.1.sm.mkhc, Zpz_sc00041.1.g00230.1.am.mk, Zpz_sc00337.1.g00220.1.sm.mkhc, Zpz_sc00596.1.g00100.1.sm.mk, Zpz_sc00018.1.g00200.1.sm.mk, Zpz_sc03403.1.g00030.1.am.mk, Zpz_sc04758.1.g00030.1.sm.mk, Zpz_sc00166.1.g00180.1.am.mk, Zpz_sc03569.1.g00020.1.sm.mk, Zpz_sc00032.1.g00340.1.am.mk, Zpz_sc01107.1.g00050.1.sm.mk, Zpz_sc00131.1.g00130.1.am.mk, Zpz_sc01110.1.g00040.1.sm.mk, Zpz_sc00281.1.g00190.1.am.mk, Zpz_sc02848.1.g00020.1.sm.mkhc,
Zpz_sc00588.1.g00010.1.am.mk, Zpz_sc00607.1.g00260.1.am.mk, Zpz_sc03136.1.g00120.1.sm.mk, Zpz_sc00146.1.g00530.1.sm.mkhc, Zpz_sc01094.1.g00110.1.sm.mk, Zpz_sc00069.1.g00120.1.sm.mkhc, Zpz_sc02242.1.g00030.1.sm.mk, Zpz_sc00077.1.g00540.1.sm.mkhc, Zpz_sc01216.1.g00080.1.sm.mk, Zpz_sc01444.1.g00030.1.sm.mkhc, Zpz_sc00347.1.g00050.1.am.mkhc, Zpz_sc00239.1.g00020.1.sm.mk, Zpz_sc01098.1.g00170.1.sm.mk, Zpz_sc01276.1.g00010.1.am.mk, Zpz_sc00440.1.g00130.1.sm.mkhc, Zpz_sc00336.1.g00350.1.am.mkhc, Zpz_sc05166.1.g00020.1.am.mk, Zpz_sc00053.1.g00130.1.sm.mkhc, Zpz_sc00190.1.g00250.1.am.mk, Zpz_sc00096.1.g00400.1.sm.mk, Zpz_sc01506.1.g00040.1.am.mkhc, Zpz_sc02061.1.g00030.1.am.mk, Zpz_sc02567.1.g00020.1.sm.mk, Zpz_sc00196.1.g00360.1.sm.mk, Zpz_sc01431.1.g00180.1.am.mk,
Zpz_sc00008.1.g00230.1.am.mk, Zpz_sc01572.1.g00110.1.sm.mk, Zpz_sc01871.1.g00090.1.am.mk, Zpz_sc02239.1.g00040.1.am.mk, Zpz_sc00028.1.g00010.1.sm.mk, Zpz_sc01612.1.g00150.1.am.mk, Zpz_sc00124.1.g00310.1.am.mk, Zpz_sc01292.1.g00220.1.am.mk, Zpz_sc00238.1.g00150.1.am.mk, Zpz_sc00318.1.g00260.1.am.mk, Zpz_sc02117.1.g00170.1.am.mk, Zpz_sc01020.1.g00060.1.sm.mkhc, Zpz_sc00796.1.g00160.1.am.mk, Zpz_sc00196.1.g00350.1.sm.mk, Zpz_sc00007.1.g01740.1.am.mk, Zpz_sc00281.1.g00300.1.am.mk, Zpz_sc00219.1.g00280.1.am.mk, Zpz_sc00416.1.g00240.1.am.mk, Zpz_sc03585.1.g00050.1.sm.mk, Zpz_sc02404.1.g00040.1.am.mk, Zpz_sc00546.1.g00040.1.am.mkhc, Zpz_sc05170.1.g00030.1.am.mk, Zpz_sc00982.1.g00090.1.sm.mk, Zpz_sc01192.1.g00230.1.sm.mkhc, Zpz_sc01105.1.g00200.1.am.mk,
Zpz_sc00883.1.g00180.1.sm.mkhc, Zpz_sc00308.1.g00170.1.am.mk, Zpz_sc00001.1.g02920.1.sm.mk, Zpz_sc01507.1.g00030.1.sm.mkhc, Zpz_sc04750.1.g00030.1.am.mk, Zpz_sc02405.1.g00050.1.sm.mkhc, Zpz_sc01341.1.g00010.1.sm.mkhc, Zpz_sc02905.1.g00050.1.sm.mk, Zpz_sc02048.1.g00100.1.sm.mkhc, Zpz_sc00149.1.g00280.1.sm.mkhc, Zpz_sc00267.1.g00280.1.sm.mk, Zpz_sc00092.1.g00380.1.sm.mkhc, Zpz_sc00435.1.g00060.1.am.mk, Zpz_sc02572.1.g00010.1.sm.mkhc, Zpz_sc00375.1.g00070.1.am.mk, Zpz_sc00077.1.g00590.1.am.mk, Zpz_sc00433.1.g00100.1.sm.mk, Zpz_sc00661.1.g00310.1.am.mk, Zpz_sc04738.1.g00030.1.am.mkhc, Zpz_sc00349.1.g00030.1.am.mk, Zpz_sc02525.1.g00030.1.am.mk, Zpz_sc00276.1.g00200.1.am.mk, Zpz_sc05273.1.g00010.1.am.mk, Zpz_sc00866.1.g00110.1.am.mkhc, Zpz_sc01257.1.g00040.1.sm.mk,
Zpz_sc00699.1.g00030.1.am.mkhc, Zpz_sc00193.1.g00080.1.am.mk, Zpz_sc01563.1.g00100.1.sm.mkhc, Zpz_sc02577.1.g00080.1.am.mk, Zpz_sc00820.1.g00060.1.am.mk, Zpz_sc01039.1.g00150.1.sm.mk, Zpz_sc02217.1.g00020.1.am.mk, Zpz_sc04253.1.g00020.1.am.mk, Zpz_sc00657.1.g00170.1.am.mk, Zpz_sc00998.1.g00280.1.am.mk, Zpz_sc02961.1.g00010.1.am.mk, Zpz_sc01323.1.g00030.1.sm.mk, Zpz_sc04105.1.g00010.1.am.mk, Zpz_sc00771.1.g00030.1.am.mk, Zpz_sc02482.1.g00050.1.sm.mkhc, Zpz_sc00441.1.g00170.1.sm.mk, Zpz_sc00008.1.g00500.1.am.mk, Zpz_sc00150.1.g00220.1.am.mk, Zpz_sc03244.1.g00070.1.am.mk, Zpz_sc00013.1.g00390.1.sm.mkhc, Zpz_sc00100.1.g00150.1.am.mk, Zpz_sc00418.1.g00260.1.sm.mkhc, Zpz_sc04737.1.g00020.1.sm.mkhc, Zpz_sc00914.1.g00060.1.am.mkhc, Zpz_sc00509.1.g00260.1.sm.mkhc,
Zpz_sc09325.1.g00010.1.am.mk, Zpz_sc04586.1.g00010.1.sm.mk, Zpz_sc00704.1.g00100.1.am.mk, Zpz_sc01329.1.g00130.1.sm.mk, Zpz_sc00219.1.g00240.1.am.mk, Zpz_sc01067.1.g00130.1.sm.mkhc, Zpz_sc00153.1.g00190.1.am.mk, Zpz_sc00016.1.g00290.1.sm.mkhc, Zpz_sc00061.1.g00380.1.sm.mk, Zpz_sc00244.1.g00400.1.sm.mk, Zpz_sc01128.1.g00090.1.sm.mkhc, Zpz_sc00851.1.g00150.1.es.mkhc, Zpz_sc00980.1.g00100.1.am.mkhc, Zpz_sc01496.1.g00080.1.sm.mkhc, Zpz_sc00030.1.g00540.1.am.mk, Zpz_sc00186.1.g00150.1.sm.mkhc, Zpz_sc00436.1.g00110.1.am.mk, Zpz_sc00003.1.g00100.1.sm.mkhc, Zpz_sc01074.1.g00110.1.am.mk, Zpz_sc00071.1.g00170.1.am.mk, Zpz_sc00303.1.g00150.1.am.mk, Zpz_sc00652.1.g00070.1.sm.mk, Zpz_sc00586.1.g00070.1.sm.mkhc, Zpz_sc01236.1.g00100.1.am.mk, Zpz_sc00578.1.g00060.1.sm.mkhc,
Zpz_sc05526.1.g00020.1.am.mk, Zpz_sc00485.1.g00310.1.sm.mk, Zpz_sc00709.1.g00230.1.sm.mk, Zpz_sc00015.1.g00400.1.am.mk, Zpz_sc01259.1.g00090.1.am.mk, Zpz_sc00564.1.g00170.1.es.mkhc, Zpz_sc00628.1.g00160.1.sm.mk, Zpz_sc00334.1.g00050.1.sm.mk, Zpz_sc01213.1.g00120.1.am.mk, Zpz_sc02071.1.g00040.1.am.mk, Zpz_sc00727.1.g00070.1.sm.mk, Zpz_sc00554.1.g00040.1.am.mk, Zpz_sc00706.1.g00040.1.sm.mkhc, Zpz_sc02642.1.g00050.1.sm.mkhc, Zpz_sc07093.1.g00010.1.am.mk, Zpz_sc01217.1.g00080.1.sm.mkhc, Zpz_sc01222.1.g00210.1.sm.mkhc, Zpz_sc00562.1.g00280.1.sm.mkhc, Zpz_sc01587.1.g00010.1.am.mkhc, Zpz_sc00406.1.g00120.1.am.mk, Zpz_sc00001.1.g03050.1.am.mk, Zpz_sc00062.1.g00510.1.am.mk, Zpz_sc00045.1.g00690.1.am.mk, Zpz_sc00557.1.g00200.1.sm.mkhc, Zpz_sc00001.1.g02550.1.sm.mkhc,
Zpz_sc01376.1.g00050.1.sm.mkhc, Zpz_sc00225.1.g00260.1.sm.mkhc, Zpz_sc00313.1.g00160.1.sm.mkhc, Zpz_sc00823.1.g00210.1.sm.mkhc, Zpz_sc00721.1.g00290.1.am.mk, Zpz_sc02241.1.g00040.1.sm.mk, Zpz_sc01257.1.g00080.1.sm.mkhc, Zpz_sc04088.1.g00060.1.sm.mk, Zpz_sc03365.1.g00030.1.sm.mkhc, Zpz_sc00028.1.g00340.1.sm.mk, Zpz_sc00787.1.g00080.1.sm.mkhc, Zpz_sc00509.1.g00290.1.sm.mkhc, Zpz_sc00586.1.g00360.1.sm.mkhc, Zpz_sc00281.1.g00250.1.am.mk, Zpz_sc01427.1.g00150.1.sm.mkhc, Zpz_sc06603.1.g00020.1.am.mk, Zpz_sc00209.1.g00160.1.am.mk, Zpz_sc01379.1.g00120.1.am.mkhc, Zpz_sc02720.1.g00080.1.am.mk, Zpz_sc00994.1.g00120.1.sm.mk, Zpz_sc02028.1.g00090.1.sm.mk, Zpz_sc00793.1.g00020.1.sm.mk, Zpz_sc00907.1.g00030.1.sm.mkhc, Zpz_sc00391.1.g00240.1.sm.mkhc, Zpz_sc05552.1.g00010.1.am.mk,
Zpz_sc01882.1.g00100.1.sm.mkhc, Zpz_sc01596.1.g00020.1.am.mk, Zpz_sc01066.1.g00020.1.am.mk, Zpz_sc02097.1.g00020.1.sm.mkhc, Zpz_sc00592.1.g00230.1.sm.mk, Zpz_sc00365.1.g00320.1.am.mk, Zpz_sc00022.1.g00410.1.am.mk, Zpz_sc00306.1.g00210.1.sm.mkhc, Zpz_sc01969.1.g00050.1.sm.mkhc, Zpz_sc02515.1.g00070.1.am.mkhc, Zpz_sc03702.1.g00020.1.sm.mkhc, Zpz_sc03885.1.g00020.1.sm.mk, Zpz_sc04208.1.g00030.1.sm.mkhc, Zpz_sc00148.1.g00080.1.sm.mk, Zpz_sc02505.1.g00090.1.sm.mkhc, Zpz_sc00657.1.g00120.1.sm.mkhc, Zpz_sc00143.1.g00560.1.sm.mk, Zpz_sc00003.1.g00530.1.am.mk, Zpz_sc02236.1.g00100.1.am.mk, Zpz_sc04541.1.g00010.1.am.mk, Zpz_sc00001.1.g01550.1.am.mk, Zpz_sc00580.1.g00260.1.sm.mkhc, Zpz_sc05170.1.g00040.1.sm.mk, Zpz_sc00567.1.g00200.1.am.mk, Zpz_sc00505.1.g00200.1.sm.mk,
Zpz_sc00253.1.g00070.1.sm.mk, Zpz_sc01323.1.g00160.1.am.mk, Zpz_sc00693.1.g00120.1.am.mk, Zpz_sc02218.1.g00030.1.sm.mk, Zpz_sc02215.1.g00060.1.sm.mk, Zpz_sc00761.1.g00220.1.am.mk, Zpz_sc02206.1.g00100.1.am.mkhc, Zpz_sc00631.1.g00300.1.sm.mkhc, Zpz_sc01870.1.g00080.1.sm.mkhc, Zpz_sc04188.1.g00030.1.am.mk, Zpz_sc00020.1.g01080.1.sm.mkhc, Zpz_sc00318.1.g00200.1.am.mk, Zpz_sc01385.1.g00080.1.am.mk, Zpz_sc00636.1.g00060.1.am.mk, Zpz_sc02528.1.g00100.1.sm.mkhc, Zpz_sc00357.1.g00350.1.sm.mkhc, Zpz_sc00080.1.g00230.1.am.mk, Zpz_sc01370.1.g00110.1.am.mkhc, Zpz_sc00005.1.g00400.1.sm.mkhc, Zpz_sc01068.1.g00070.1.am.mk, Zpz_sc01741.1.g00030.1.am.mk, Zpz_sc00923.1.g00160.1.am.mk, Zpz_sc01926.1.g00050.1.am.mk, Zpz_sc00911.1.g00230.1.am.mk, Zpz_sc03338.1.g00020.1.am.mk,
Zpz_sc00990.1.g00050.1.am.mk, Zpz_sc00828.1.g00040.1.sm.mk, Zpz_sc03991.1.g00010.1.am.mk, Zpz_sc00835.1.g00140.1.am.mk, Zpz_sc01504.1.g00070.1.sm.mk, Zpz_sc03184.1.g00020.1.am.mk, Zpz_sc03270.1.g00040.1.am.mk, Zpz_sc00200.1.g00380.1.sm.mkhc, Zpz_sc03970.1.g00040.1.am.mk, Zpz_sc00527.1.g00390.1.am.mk, Zpz_sc01256.1.g00200.1.sm.mk, Zpz_sc00321.1.g00170.1.am.mk, Zpz_sc00103.1.g00400.1.am.mk, Zpz_sc00650.1.g00310.1.am.mk, Zpz_sc01247.1.g00030.1.sm.mkhc, Zpz_sc00140.1.g00180.1.sm.mk, Zpz_sc04086.1.g00020.1.sm.mkhc, Zpz_sc01067.1.g00200.1.am.mk, Zpz_sc01902.1.g00050.1.sm.mkhc, Zpz_sc00369.1.g00010.1.sm.mkhc, Zpz_sc00341.1.g00130.1.sm.mkhc, Zpz_sc00717.1.g00050.1.am.mk, Zpz_sc00907.1.g00120.1.am.mk, Zpz_sc01271.1.g00100.1.sm.mk, Zpz_sc04150.1.g00030.1.sm.mk,
Zpz_sc00553.1.g00190.1.am.mk, Zpz_sc00466.1.g00320.1.sm.mk, Zpz_sc03719.1.g00010.1.sm.mk, Zpz_sc00896.1.g00020.1.am.mk, Zpz_sc00529.1.g00010.1.sm.mk, Zpz_sc01503.1.g00050.1.am.mk, Zpz_sc02115.1.g00050.1.sm.mkhc, Zpz_sc00551.1.g00200.1.am.mk, Zpz_sc03118.1.g00070.1.sm.mk, Zpz_sc00524.1.g00050.1.sm.mkhc, Zpz_sc01948.1.g00120.1.am.mk, Zpz_sc00188.1.g00190.1.sm.mk, Zpz_sc01579.1.g00050.1.am.mk, Zpz_sc00153.1.g00160.1.sm.mk, Zpz_sc00281.1.g00340.1.sm.mk, Zpz_sc00598.1.g00110.1.sm.mk, Zpz_sc01243.1.g00010.1.am.mk, Zpz_sc02270.1.g00050.1.am.mk, Zpz_sc02078.1.g00050.1.sm.mk, Zpz_sc03857.1.g00050.1.am.mk, Zpz_sc01746.1.g00060.1.am.mk, Zpz_sc01606.1.g00020.1.sm.mk, Zpz_sc00201.1.g00260.1.am.mk, Zpz_sc00315.1.g00290.1.am.mk, Zpz_sc02919.1.g00050.1.am.mk,
Zpz_sc00354.1.g00150.1.sm.mk, Zpz_sc00921.1.g00050.1.am.mk, Zpz_sc01068.1.g00060.1.sm.mkhc, Zpz_sc01900.1.g00150.1.sm.mk, Zpz_sc01559.1.g00030.1.sm.mkhc, Zpz_sc01036.1.g00060.1.am.mkhc, Zpz_sc00461.1.g00250.1.am.mkhc, Zpz_sc05463.1.g00010.1.am.mk, Zpz_sc00615.1.g00130.1.am.mk, Zpz_sc02124.1.g00080.1.sm.mk, Zpz_sc00361.1.g00360.1.sm.mk, Zpz_sc07080.1.g00020.1.am.mk, Zpz_sc00130.1.g00180.1.sm.mkhc, Zpz_sc01241.1.g00240.1.sm.mkhc, Zpz_sc00107.1.g00580.1.sm.mkhc, Zpz_sc00087.1.g00380.1.am.mk, Zpz_sc02430.1.g00090.1.am.mk, Zpz_sc00472.1.g00200.1.sm.mkhc, Zpz_sc04159.1.g00020.1.am.mk, Zpz_sc00035.1.g00450.1.sm.mk, Zpz_sc02786.1.g00040.1.sm.mk, Zpz_sc01108.1.g00040.1.am.mk, Zpz_sc01324.1.g00130.1.sm.mk, Zpz_sc01930.1.g00060.1.am.mk, Zpz_sc02072.1.g00080.1.sm.mkhc,
Zpz_sc06000.1.g00020.1.sm.mkhc, Zpz_sc00166.1.g00300.1.am.mk, Zpz_sc01709.1.g00030.1.am.mk, Zpz_sc01433.1.g00100.1.am.mk, Zpz_sc05169.1.g00030.1.sm.mkhc, Zpz_sc10369.1.g00020.1.am.mk, Zpz_sc00234.1.g00510.1.es.mkhc, Zpz_sc00713.1.g00140.1.am.mk, Zpz_sc05363.1.g00020.1.am.mk, Zpz_sc00908.1.g00070.1.am.mk, Zpz_sc00275.1.g00120.1.sm.mkhc, Zpz_sc03629.1.g00020.1.sm.mk, Zpz_sc00421.1.g00290.1.sm.mkhc, Zpz_sc04832.1.g00020.1.am.mkhc, Zpz_sc02493.1.g00060.1.sm.mk, Zpz_sc00623.1.g00120.1.es.mkhc, Zpz_sc00595.1.g00100.1.sm.mk, Zpz_sc00126.1.g00190.1.sm.mk, Zpz_sc03660.1.g00030.1.sm.mk, Zpz_sc00086.1.g00300.1.sm.mk, Zpz_sc00735.1.g00090.1.am.mk, Zpz_sc00558.1.g00140.1.am.mk, Zpz_sc01027.1.g00230.1.sm.mkhc, Zpz_sc00015.1.g00390.1.sm.mk, Zpz_sc01108.1.g00170.1.am.mk,
Zpz_sc00161.1.g00290.1.sm.mk, Zpz_sc00336.1.g00440.1.sm.mkhc, Zpz_sc00062.1.g00590.1.sm.mk, Zpz_sc00225.1.g00160.1.sm.mk, Zpz_sc01326.1.g00040.1.sm.mkhc, Zpz_sc02651.1.g00020.1.am.mkhc, Zpz_sc03466.1.g00020.1.sm.mkhc, Zpz_sc00239.1.g00370.1.am.mk, Zpz_sc02746.1.g00040.1.am.mk, Zpz_sc01647.1.g00030.1.sm.mkhc, Zpz_sc00619.1.g00080.1.am.mk, Zpz_sc00916.1.g00290.1.am.mk, Zpz_sc03319.1.g00080.1.am.mk, Zpz_sc00016.1.g00310.1.am.mkhc, Zpz_sc00219.1.g00110.1.am.mk, Zpz_sc02953.1.g00010.1.am.mk, Zpz_sc00814.1.g00100.1.sm.mkhc, Zpz_sc01116.1.g00070.1.sm.mk, Zpz_sc06791.1.g00010.1.sm.mkhc, Zpz_sc00243.1.g00050.1.am.mk, Zpz_sc00363.1.g00380.1.sm.mkhc, Zpz_sc01110.1.g00050.1.sm.mkhc, Zpz_sc00015.1.g00100.1.am.mkhc, Zpz_sc05808.1.g00010.1.am.mk, Zpz_sc01068.1.g00140.1.sm.mkhc
